Organism: Chenopodium quinoa
Source: MapMan bin assignment (PLAZA 5.0)

CCT chaperonin complex (16):
LOC110683561, LOC110688172, LOC110688656, LOC110694093, LOC110694510, LOC110701342, LOC110702648, LOC110702959, LOC110704762, LOC110707535, LOC110709998, LOC110712570, LOC110718237, LOC110736676, LOC110737860, LOC110738711

Prefoldin co-chaperone complex (13):
- AUR62004967
- AUR62016229
- AUR62030207
- AUR62032946
- AUR62039776
- LOC110683766 (prefoldin subunit 1-like)
- LOC110694085 (probable prefoldin subunit 2)
- LOC110702109 (probable prefoldin subunit 5)
- LOC110710189 (prefoldin subunit 1-like)
- LOC110716296 (probable prefoldin subunit 5)
- LOC110737070 (probable prefoldin subunit 4)
- LOC110737868 (probable prefoldin subunit 2)
- LOC110738212 (probable prefoldin subunit 3)

Post-CCT pathway (15):
- AUR62010214
- AUR62013210
- AUR62013659
- AUR62024898
- AUR62029060
- AUR62032907
- AUR62044221
- LOC110682490 (ADP-ribosylation factor-like protein 2)
- LOC110685796 (ADP-ribosylation factor-like protein 2)
- LOC110699566 (tubulin-folding cofactor A-like)
- LOC110700243 (tubulin-folding cofactor C-like)
- LOC110704487 (tubulin-folding cofactor E-like)
- LOC110712928 (tubulin-folding cofactor B-like)
- LOC110714593 (tubulin-folding cofactor D-like)
- LOC110727497 (tubulin-folding cofactor C-like)

MapMan bin: Cytoskeleton organisation > actin and tubulin folding
Identifier: 20.3
Parent bin: Cytoskeleton organisation
Child terms with annotated genes: Cytoskeleton organisation > actin and tubulin folding > CCT chaperonin folding complex (16); Cytoskeleton organisation > actin and tubulin folding > Prefoldin co-chaperone complex (13); Cytoskeleton organisation > actin and tubulin folding > post-CCT Tubulin folding pathway (15)
